Pathway: Nicotinate and nicotinamide metabolism - Candidatus Kinetoplastidibacterium galati
KEGG pathway kga00760
Organism: Candidatus Kinetoplastidibacterium galati (Prokaryotes > Bacteria > Betaproteobacteria > Kinetoplastidibacterium)
Projected from a reference pathway through KEGG orthologs, so not all of it need apply to this organism.
Class: Metabolism > Metabolism of cofactors and vitamins

Reactions:
* Nicotinate D-ribonucleotide <=> Deamino-NAD+. ATP + Nicotinate D-ribonucleotide <=> Diphosphate + Deamino-NAD+ (R03005, EC 2.7.7.18). Catalysed by nicotinate-nucleotide adenylyltransferase: ST1E_0482.
* Deamino-NAD+ => NAD+. ATP + Deamino-NAD+ + L-Glutamine + H2O <=> AMP + Diphosphate + NAD+ + L-Glutamate (R00257, EC 6.3.5.1). Catalysed by NAD+ synthase (glutamine-hydrolysing): ST1E_0611.
* Nicotinate D-ribonucleotide <=> Nicotinate. Nicotinate D-ribonucleotide + Diphosphate + ADP + Orthophosphate <=> Nicotinate + 5-Phospho-alpha-D-ribose 1-diphosphate + ATP + H2O + H+ (R01724, EC 6.3.4.21). Catalysed by nicotinate phosphoribosyltransferase: ST1E_0843.
* Nicotinate D-ribonucleotide => Nicotinate D-ribonucleoside. Nicotinate D-ribonucleotide + H2O <=> Nicotinate D-ribonucleoside + Orthophosphate (R03346, EC 3.1.3.5). Catalysed by 5'/3'-nucleotidase: ST1E_0560.
* Nicotinamide D-ribonucleotide <=> NAD+. ATP + Nicotinamide D-ribonucleotide <=> Diphosphate + NAD+ (R00137, EC 2.7.7.18). Catalysed by nicotinate-nucleotide adenylyltransferase: ST1E_0482.
* NAD+ => NADP+. ATP + NAD+ <=> ADP + NADP+ (R00104, EC 2.7.1.23). Catalysed by NAD+ kinase: ST1E_0912.
* Nicotinamide D-ribonucleotide => Nicotinamide-beta-riboside. Nicotinamide D-ribonucleotide + H2O <=> Nicotinamide-beta-riboside + Orthophosphate (R02323, EC 3.1.3.5). Catalysed by 5'/3'-nucleotidase: ST1E_0560.
